reductive glycine pathway of autotrophic CO2 fixation in Minicystis rosea
Subsystem of Minicystis-rosea (paromita98/RECONSTRUCTION-OF-GENOME-SCALE-METABOLIC-MODEL), a genome-scale metabolic model of Minicystis rosea. It holds 10 reactions and 5 genes.

reaction | equation | compartment | EC | gene rule | PMID
rxn00175_c0: Acetate:CoA ligase (AMP-forming) | ATP + CoA + Acetate -> H+ + AMP + PPi + Acetyl-CoA | cytosol | 6.2.1.1 | NZ_CP016211_1_10889670_10887721 or NZ_CP016211_1_9541861_9543774 | -
rxn05938_c0: pyruvate ferredoxin oxidoreductase | CO2 + H+ + Acetyl-CoA + 2 Reducedferredoxin <-> Pyruvate + CoA + 2 Oxidizedferredoxin | cytosol | 1.2.7.1, 1.2.7.2 | - | -
rxn10951_c0: PDH2 | Pyruvate + 2 H+ + CoA + FMN -> CO2 + Acetyl-CoA + FMNH2 | cytosol | 1.2.7.1, 1.2.7.2 | - | -
rxn05940_c0: 2-oxobutanoate:ferredoxin 2-oxidoreductase (CoA-propionylating) | CoA + 2-Oxobutyrate + 2 Oxidizedferredoxin -> CO2 + H+ + Propionyl-CoA + 2 Reducedferredoxin | cytosol | 1.2.7.1, 1.2.7.2 | - | -
rxn00225_c0: ATP:acetate phosphotransferase | ATP + Acetate <-> ADP + Acetylphosphate | cytosol | 2.7.2.15, 2.7.2.1 | - | -
rxn00226_c0: ATP:acetate adenylyltransferase | ATP + Acetate -> PPi + Acetyl adenylate | cytosol | 6.2.1.1 | NZ_CP016211_1_10889670_10887721 or NZ_CP016211_1_9541861_9543774 | -
rxn00176_c0: acetyl adenylate:CoA acetyltransferase | CoA + Acetyl adenylate -> H+ + AMP + Acetyl-CoA | cytosol | 6.2.1.1 | NZ_CP016211_1_10889670_10887721 or NZ_CP016211_1_9541861_9543774 | -
rxn00690_c0: Formate:tetrahydrofolate ligase (ADP-forming) | ATP + Formate + Tetrahydrofolate -> ADP + Phosphate + 10-Formyltetrahydrofolate | cytosol | 6.3.4.3 | NZ_CP016211_1_6557590_6559266 | -
rxn01211_c0: 5,10-Methenyltetrahydrofolate 5-hydrolase(decyclizing) | H2O + 5-10-Methenyltetrahydrofolate <-> H+ + 10-Formyltetrahydrofolate | cytosol | 3.5.4.9 | NZ_CP016211_1_5527996_5528826 | -
rxn00907_c0: 5,10-methylenetetrahydrofolate:NADP+ oxidoreductase | NADP + 5-10-Methylenetetrahydrofolate <-> NADPH + 5-10-Methenyltetrahydrofolate | cytosol | 1.5.1.5 | NZ_CP016211_1_5527984_5528820 | -

Genes: NZ_CP016211_1_10889670_10887721, NZ_CP016211_1_9541861_9543774, NZ_CP016211_1_6557590_6559266, NZ_CP016211_1_5527984_5528820, NZ_CP016211_1_5527996_5528826